A KEGG organism pathway
Organism: Aneurinibacillus thermoaerophilus (Prokaryotes > Bacteria > Bacilli > Aneurinibacillus)
Derived from the reference map by orthology, which does not show that the pathway is active here.

Genes
pnp (K3F53_11360): polyribonucleotide nucleotidyltransferase [K00962; EC 2.7.7.8]
dnaB (K3F53_18610): replicative DNA helicase [K02314; EC 5.6.2.3]
dnaG (K3F53_13355): DNA primase [K02316; EC 2.7.7.101]
polA (K3F53_04200): DNA polymerase I [K02335; EC 2.7.7.7]
K3F53_04095: DNA polymerase III subunit alpha [K02337; EC 2.7.7.7]
dnaN (K3F53_00010): DNA polymerase III subunit beta [K02338; EC 2.7.7.7]
holA (K3F53_13650): DNA polymerase III subunit delta [K02340; EC 2.7.7.7]
holB (K3F53_00455): DNA polymerase III subunit delta' [K02341; EC 2.7.7.7]
dnaX (K3F53_00380): DNA polymerase III subunit gamma/tau [K02343; EC 2.7.7.7]
ssb (K3F53_18635): single-strand DNA-binding protein [K03111]
K3F53_09110: DNA topoisomerase 3 [K03169; EC 5.6.2.1]
K3F53_04235: DnaD domain protein [K03346]
K3F53_08805: SMC family ATPase [K03546]
K3F53_08800: exonuclease SbcCD subunit D [K03547]
ruvB (K3F53_14610): Holliday junction branch migration DNA helicase RuvB [K03551; EC 5.6.2.4]
recA (K3F53_06915): recombination protein RecA [K03553]
recO (K3F53_13385): DNA repair protein RecO (recombination protein O) [K03584]
recF (K3F53_00020): DNA replication and repair protein RecF [K03629]
recN (K3F53_12430): DNA repair protein RecN (Recombination protein N) [K03631]
K3F53_06325: ATP-dependent DNA helicase [K03654; EC 5.6.2.4]
recG (K3F53_11880): ATP-dependent DNA helicase RecG [K03655; EC 5.6.2.4]
K3F53_18120: transcriptional regulator [K03655; EC 5.6.2.4]
pcrA (K3F53_02680): DNA helicase PcrA [K03657; EC 5.6.2.4]
K3F53_08035: ATP-dependent helicase [K03657; EC 5.6.2.4]
K3F53_18510: UvrD-helicase domain-containing protein [K03657; EC 5.6.2.4]
K3F53_11415: PolC-type DNA polymerase III [K03763; EC 2.7.7.7]
priA (K3F53_11945): primosomal protein N' [K04066; EC 5.6.2.4]
recR (K3F53_00390): recombination protein RecR [K06187]
recJ (K3F53_14520): single-stranded-DNA-specific exonuclease [K07462; EC 3.1.-.-]
dnaI (K3F53_04240): primosomal protein DnaI [K11144]
dnaI (K3F53_19030): primosomal protein DnaI [K11144]
addA (K3F53_09175): helicase-exonuclease AddAB subunit AddA [K16898; EC 5.6.2.4, 3.1.-.-]
addB (K3F53_09170): helicase-exonuclease AddAB subunit AddB [K16899; EC 5.6.2.4, 3.1.-.-]

The pathway described above: Homologous recombination - Aneurinibacillus thermoaerophilus
KEGG pathway athe03440
Class: Genetic Information Processing > Replication and repair
